A KEGG organism pathway
Organism: Rhodovulum sulfidophilum (Prokaryotes > Bacteria > Alphaproteobacteria > Rhodovulum)
Derived from the reference map by orthology, which does not show that the pathway is active here.

## Genes
* NHU_00199: DNA polymerase III, epsilon subunit [K02342; EC 2.7.7.7]
* NHU_00864: exonuclease [K02342; EC 2.7.7.7]
* dnaQ (NHU_04049): DNA polymerase III, epsilon subunit [K02342; EC 2.7.7.7]
* dnaE (NHU_00793): DNA polymerase III subunit alpha [K02337; EC 2.7.7.7]
* dnaX (NHU_00256): DNA polymerase III, tau subunit [K02343; EC 2.7.7.7]
* NHU_01287: DNA polymerase III subunit delta' [K02341; EC 2.7.7.7]
* NHU_00103: DNA polymerase III, delta subunit [K02340; EC 2.7.7.7]
* NHU_02712: DNA polymerase III subunit chi [K02339; EC 2.7.7.7]
* dnaN (NHU_03606): DNA polymerase III subunit beta [K02338; EC 2.7.7.7]
* dnaB (NHU_02163): replicative DNA helicase [K02314; EC 5.6.2.3]
* NHU_01001: DNA primase [K02316; EC 2.7.7.101]
* NHU_00053: single-strand binding protein [K03111]
* NHU_02793: single-strand binding protein [K03111]
* NHU_03743: single-strand binding protein [K03111]
* NHU_04110: single-strand binding protein [K03111]
* rnhA (NHU_03857): ribonuclease H [K03469; EC 3.1.26.4]
* NHU_00085: ribonuclease HII [K03470; EC 3.1.26.4]
* polA (NHU_03401): DNA polymerase I [K02335; EC 2.7.7.7]
* NHU_02076: NAD-dependent DNA ligase [K01972; EC 6.5.1.2]

The pathway described above: DNA replication - Rhodovulum sulfidophilum
KEGG pathway rsu03030
Class: Genetic Information Processing > Replication and repair

A complex network of interacting proteins and enzymes is required for DNA replication. Generally, DNA replication follows a multistep enzymatic pathway. At the DNA replication fork, a DNA helicase (DnaB or MCM complex) precedes the DNA synthetic machinery and unwinds the duplex parental DNA in cooperation with the SSB or RPA. On the leading strand, replication occurs continuously in a 5 to 3 direction, whereas on the lagging strand, DNA replication occurs discontinuously by synthesis and joining of short Okazaki fragments. In prokaryotes, the leading strand replication apparatus consists of a DNA polymerase (pol III core), a sliding clamp (beta), and a clamp loader (gamma delta complex). The DNA primase (DnaG) is needed to form RNA primers. Normally, during replication of the lagging-strand DNA template, an RNA primer is removed either by an RNase H or by the 5 to 3 exonuclease activity of DNA pol I, and the DNA ligase joins the Okazaki fragments. In eukaryotes, three DNA polymerases (alpha, delta, and epsilon) have been identified. DNA primase forms a permanent complex with DNA polymerase alpha. PCNA and RFC function as a clamp and a clamp loader. FEN 1 and RNase H1 remove the RNA from the Okazaki fragments and DNA ligase I joins the DNA.
